Organism: Bifidobacterium moukalabense DSM 27321. Proteins placed by automatic annotation (unreviewed entries).

Sub-pathway: glycine from L-serine
Step 1 of 1: glycine hydroxymethyltransferase (EC 2.1.2.1). Genes: glyA (BMOU_1157, W4N9E3)
  (6R)-5,10-methylene-5,6,7,8-tetrahydrofolate + glycine + H2O = (6S)-5,6,7,8-tetrahydrofolate + L-serine [RHEA:15481]

Pathway: glycine biosynthesis (amino-acid biosynthesis) in Bifidobacterium moukalabense DSM 27321.
